Pathway: Monobactam biosynthesis - Wallemia mellicola
KEGG pathway wse00261
Organism: Wallemia mellicola (Eukaryotes > Fungi > Basidiomycetes > Wallemiomycetes)
Derived from the reference map by orthology, which does not show that the pathway is active here.
Only part of this genome's gene assignments is listed here.
Class: Metabolism > Biosynthesis of other secondary metabolites

Monobactams are beta-lactam antibiotics containing a monocyclic beta-lactam nucleus, which is structurally different from penicillin and cephalosporin core structures with another fused ring. This diagram shows biosynthesis of nocardicin A, a naturally occurring monobactam, via the pentapeptide formed by condensation of L-4-hydroxyphenylglycine (L-pHPG), L-arginine and L-serine. Other naturally occurring monobactams are also shown but the biosynthetic pathway is not yet fully characterized. Sulfazecin and other 3-aminomonobactamic acid derivatives are derived from serine or threonine, and tabtoxinine-beta-lactam is a phytotoxin. Aztreonam, a synthetic monobactam originally isolated as SQ 26,180 from Chromobacterium violaceum, is the first clinically used monobactam.

Reactions:
- L-Aspartate => 4-Phospho-L-aspartate. ATP + L-Aspartate <=> ADP + 4-Phospho-L-aspartate (R00480, EC 2.7.2.4). Catalysed by aspartate kinase: WALSEDRAFT_59623.
- Sulfate => Adenylyl sulfate. ATP + Sulfate <=> Diphosphate + Adenylyl sulfate (R00529, EC 2.7.7.4). Catalysed by sulfate adenylyltransferase: WALSEDRAFT_59459.

Other genes on the map:
- WALSEDRAFT_32476: aspartate-semialdehyde dehydrogenase [K00133; EC 1.2.1.11]
